Glycosylphosphatidylinositol-anchor biosynthesis in Haloechinothrix alba

Class: Glycolipid biosynthesis. Proteins placed by automatic annotation (unreviewed entries).

Other members. Genes: SAMN06265360_12214 (A0A238ZKF1)
